MapMan bin: Solute transport > carrier-mediated transport > IT superfamily > DASS family
Species: Phyllostachys edulis
Database: MapMan bin assignment (PLAZA 5.0)
Identifier: 24.2.7.1
Parent bin: Solute transport > carrier-mediated transport > IT superfamily
Child terms with annotated genes: Solute transport > carrier-mediated transport > IT superfamily > DASS family > di-/tricarboxylate transporter (TDT) (3); Solute transport > carrier-mediated transport > IT superfamily > DASS family > dicarboxylate:malate antiporter (DIT) (10)

Solute transport > carrier-mediated transport > IT superfamily > DASS family > di-/tricarboxylate transporter (TDT) (3):
PH02Gene04595, PH02Gene07519, PH02Gene15429

Solute transport > carrier-mediated transport > IT superfamily > DASS family > dicarboxylate:malate antiporter (DIT) (10):
PH02Gene01264, PH02Gene01660, PH02Gene03876, PH02Gene05604, PH02Gene11067, PH02Gene19871, PH02Gene25161, PH02Gene27670, PH02Gene31278, PH02Gene37297
